IMP biosynthesis via salvage pathway in Thermosporothrix hazakensis

Class: Purine metabolism. Proteins placed by automatic annotation (unreviewed entries).

Sub-pathway: IMP from hypoxanthine
Step 1 of 1: hypoxanthine phosphoribosyltransferase (EC 2.4.2.8). Genes: EI42_05062 (A0A326U3N2)
  GMP + diphosphate = guanine + 5-phospho-alpha-D-ribose 1-diphosphate [RHEA:25424]
  IMP + diphosphate = hypoxanthine + 5-phospho-alpha-D-ribose 1-diphosphate [RHEA:17973]
